Organism: Kitasatospora xanthocidica. Proteins placed by automatic annotation (unreviewed entries).

Member: CDP-diacylglycerol--glycerol-3-phosphate 1-phosphatidyltransferase (EC 2.7.8.5). Genes: pgsA (DR950_30860, A0A373A1D0)
  a CDP-1,2-diacyl-sn-glycerol + sn-glycerol 3-phosphate = a 1,2-diacyl-sn-glycero-3-phospho-(1'-sn-glycero-3'-phosphate) + CMP + H(+) [RHEA:12593]
Other members. Genes: DR950_37840 (A0A372ZJN0)

Pathway: phospholipid metabolism (lipid metabolism) in Kitasatospora xanthocidica.
